Pentose phosphate pathway in Leucobacter denitrificans

Class: Carbohydrate degradation. Proteins placed by automatic annotation (unreviewed entries).

Sub-pathway: D-glyceraldehyde 3-phosphate and beta-D-fructose 6-phosphate from D-ribose 5-phosphate and D-xylulose 5-phosphate (non-oxidative stage)
Step 2 of 3: transaldolase (EC 2.2.1.2). Genes: tal (H9L06_02315, A0A7G9S5T7)
  D-sedoheptulose 7-phosphate + D-glyceraldehyde 3-phosphate = D-erythrose 4-phosphate + beta-D-fructose 6-phosphate [RHEA:17053]
